A KEGG organism pathway
Organism: Sardina pilchardus (sardine) (Eukaryotes > Animals > Fishes > other Teleostei)
The steps and any description are KEGG's general ones. This genome's genes are matched to them by orthology.

Interactions and regulation (reference wiring, genes placed by orthology)
- nfs1 activates mpst/134093844 [TST].
- mpst/134093844 [TST] activates mocs3.
- 134089150 [CTU1] activates ctu2.
- nfs1 activates mocs3.
- urm1 activates mocs3.
- 134101224 [MOCS2B] binds mocs3.

Genes
- mpst (134076496): thiosulfate/3-mercaptopyruvate sulfurtransferase [K01011; EC 2.8.1.1, 2.8.1.2]
- 134093844: thiosulfate/3-mercaptopyruvate sulfurtransferase [K01011; EC 2.8.1.1, 2.8.1.2]
- 134101224: molybdopterin synthase catalytic subunit [K03635; EC 2.8.1.12]
- nfs1 (134092868): cysteine desulfurase [K04487; EC 2.8.1.7]
- mocs3 (134067154): adenylyltransferase and sulfurtransferase [K11996; EC 2.7.7.80, 2.8.1.11]
- urm1 (134100947): ubiquitin related modifier 1 [K12161]
- 134089150: cytoplasmic tRNA 2-thiolation protein 1 [K14168; EC 2.7.7.-]
- ctu2 (134095154): cytoplasmic tRNA 2-thiolation protein 2 [K14169]

The pathway described above: Sulfur relay system - Sardina pilchardus (sardine)
KEGG pathway spil04122
Class: Genetic Information Processing > Folding, sorting and degradation
